UMP biosynthesis via salvage pathway in Kosakonia oryzendophytica

Class: Pyrimidine metabolism. Proteins placed by automatic annotation (unreviewed entries).

Sub-pathway: UMP from uridine
Step 1 of 1: uridine/cytidine kinase (EC 2.7.1.48). Genes: udk (GA0061071_101214, A0A1C3YXB2)
  cytidine + ATP = CMP + ADP + H(+) [RHEA:24674]
  uridine + ATP = UMP + ADP + H(+) [RHEA:16825]

Sub-pathway: uracil from uridine (phosphorylase route)
Step 1 of 1: uridine phosphorylase (EC 2.4.2.3); pyrimidine-nucleoside phosphorylase (EC 2.4.2.2). Genes: GA0061071_11719 (A0A1C4E2Y3)
  uridine + phosphate = alpha-D-ribose 1-phosphate + uracil [RHEA:24388]

Sub-pathway: UMP from uracil
Step 1 of 1: uracil phosphoribosyltransferase (EC 2.4.2.9). Genes: upp (GA0061071_101560, A0A1C3ZEB6)
  UMP + diphosphate = 5-phospho-alpha-D-ribose 1-diphosphate + uracil [RHEA:13017]
